Organism: Verminephrobacter eiseniae EF01-2. Proteins placed by automatic annotation (unreviewed entries).

Sub-pathway: AMP from IMP
Step 2 of 2: adenylosuccinate lyase (EC 4.3.2.2). Genes: Veis_1158 (A1WH23)
  N(6)-(1,2-dicarboxyethyl)-AMP = fumarate + AMP [RHEA:16853]
  (2S)-2-[5-amino-1-(5-phospho-beta-D-ribosyl)imidazole-4-carboxamido]succinate = 5-amino-1-(5-phospho-beta-D-ribosyl)imidazole-4-carboxamide + fumarate [RHEA:23920]

Pathway: AMP biosynthesis via de novo pathway (purine metabolism) in Verminephrobacter eiseniae EF01-2.
